# Quorum sensing - Campylobacter geochelonis
KEGG pathway cgeo02024
Organism: Campylobacter geochelonis (Prokaryotes > Bacteria > Campylobacterota > Campylobacter)
Projected from a reference pathway through KEGG orthologs, so not all of it need apply to this organism.
Class: Cellular Processes > Cellular community - prokaryotes

## Interactions and regulation (reference wiring, genes placed by orthology)
- Key: -> activation, -| inhibition, => induced expression, =| repressed expression, --- binding, -+- dissociation, ..> indirect effect, -/- lost interaction, ... state change.
- luxS is linked to R-THMF (relation type not given)

## Genes
- luxS (CGEO_1691): S-ribosylhomocysteine lyase [K07173; EC 4.4.1.21]
- trpE (CGEO_0325): anthranilate synthase component I [K01657; EC 4.1.3.27]
- aroG (CGEO_0817): 2-dehydro-3-deoxyphosphoheptonate aldolase (DAHP synthetase, class II) [K01626; EC 2.5.1.54]
- CGEO_0149: transcriptional regulator, Fur family [K09823]
- ribA (CGEO_0481): GTP cyclohydrolase II [K01497; EC 3.5.4.25]
- ribD (CGEO_0400): diaminohydroxyphosphoribosylaminopyrimidine deaminase / 5-amino-6-(5-phosphoribosylamino)uracil reductase [K11752; EC 3.5.4.26, 1.1.1.193]
- CGEO_1276: DMT family transporter [K09936]
- cmeC (CGEO_0172): multidrug efflux system CmeABC, outer membrane lipoprotein CmeC [K18139]
- oxaA (CGEO_1256): membrane protein insertase, YidC/Oxa1 family [K03217]
- secE (CGEO_0495): preprotein translocase SecYEG, SecE subunit [K03073]
- secG (CGEO_0021): preprotein translocase SecYEG, SecG subunit [K03075]
- secY (CGEO_1929): preprotein translocase SecYEG, SecY subunit [K03076]
- yajC (CGEO_0658): preprotein translocase subunit YajC [K03210]
- secA (CGEO_1210): preprotein translocase, SecA subunit [K03070; EC 7.4.2.8]
- ftsY (CGEO_1430): cell division protein FtsY [K03110]
- ffh (CGEO_0607): signal recognition particle protein [K03106; EC 3.6.5.4]
